Protoporphyrin-IX biosynthesis in Moina brachiata

Class: Porphyrin-containing compound metabolism. Proteins placed by automatic annotation (unreviewed entries).

Other members. Genes: EOG090X04L5 (A0A4Y7NIB5)
